# Sesn2
Organism: Rattus norvegicus (translated from human by orthology)
Identifier: A0A8I5Y865

Regulation collected from pathway and interaction resources:
1. Tp53 (Cellular tumor antigen p53) activates Sesn2 [ACSN, Wang; PMID 12203114, 18692468]
2. Ulk1 acts on Sesn2 [PhosphoSite, Sparser; PMID 32854424, 33425907]
3. Foxp3 regulates transcription of Sesn2 [HTRIdb; PMID 20554955]
4. Jun (Transcription factor Jun) induces transcription of Sesn2 [ExTRI, NTNU.Curated; PMID 22982090]
5. Nfe2l2 (Nuclear factor erythroid 2-related factor 2) induces transcription of Sesn2 [ExTRI, NTNU.Curated; PMID 22749810]
6. Tp53 (Cellular tumor antigen p53) represses transcription of Sesn2 [ExTRI, KEGG, NTNU.Curated, RegNetwork, TRED, DoRothEA confidence A; PMID 22605338]
7. Binding partners, no direction known: Rbx1 [HINT, IntAct; PMID 23274085, 29294217]; Wdr24 [HINT, IntAct; PMID 25263562, 26449471, 26586190, 26972053, 28199315]